Organism: Oropetium thomaeum
Source: MapMan bin assignment (PLAZA 5.0)

Peroxisomal long-chain acyl-CoA synthetase (1):
Ot_Chr2_gn32732

Core beta-oxidation (9):
Ot_Chr3_gn33848 Ot_Chr5_g05326 Ot_Chr1_gn30647 Ot_Chr2_g06256 Ot_Chr1_g19125 Ot_Chr2_g06800 Ot_Chr5_g03042 Ot_Chr1_g04655 Ot_Chr3_g07178

Alternative beta-oxidation (2):
Ot_Chr7_g10223, Ot_Chr2_g06489

Auxiliary activities (10):
Ot_Chr2_g23411, Ot_Chr2_gn32339, Ot_Chr3_g17938, Ot_Chr3_gn33716, Ot_Chr5_g03634, Ot_Chr6_g01681, Ot_Chr6_g12315, Ot_Chr6_gn36951, Ot_Chr6_gn37046, Ot_Un23_g27459

Glyoxylate cycle (11):
Ot_Chr10_g26109, Ot_Chr1_g18985, Ot_Chr2_gn32412, Ot_Chr4_g01088, Ot_Chr4_g07722, Ot_Chr4_g22676, Ot_Chr4_gn35050, Ot_Chr6_g11945, Ot_Chr7_g13515, Ot_Chr9_g14053, Ot_Un198_gn40747

MapMan bin: Lipid metabolism > lipid degradation > fatty acid degradation
Identifier: 5.7.3
Parent bin: Lipid metabolism > lipid degradation
Child terms with annotated genes: Lipid metabolism > lipid degradation > fatty acid degradation > peroxisomal long-chain acyl-CoA synthetase (LACS6/7) (1); Lipid metabolism > lipid degradation > fatty acid degradation > core beta-oxidation (9); Lipid metabolism > lipid degradation > fatty acid degradation > alternative beta-oxidation (2); Lipid metabolism > lipid degradation > fatty acid degradation > auxiliary degradation activities (10); Lipid metabolism > lipid degradation > fatty acid degradation > glyoxylate cycle (11)
